# Multi-process regulation > SnRK1-kinase regulatory system > SnRK1-interacting factor (FLZ)

Organism: Eucalyptus grandis
Source: MapMan bin assignment (PLAZA 5.0)

Genes assigned to this bin (19):
- Eucgr.L00403
- Eucgr.L03204
- Eucgr.L03664
- LOC104414788 (FCS-Like Zinc finger 8)
- LOC104415163 (FCS-Like Zinc finger 15)
- LOC104415811 (FCS-Like Zinc finger 7)
- LOC104422899 (FCS-Like Zinc finger 17)
- LOC104426665 (protein MARD1)
- LOC104428433 (FCS-Like Zinc finger 8)
- LOC104436393 (FCS-Like Zinc finger 14)
- LOC104436935 (FCS-Like Zinc finger 11)
- LOC104437741 (FCS-Like Zinc finger 11)
- LOC104438012 (FCS-Like Zinc finger 14)
- LOC104441977 (FCS-Like Zinc finger 2)
- LOC104443595 (FCS-Like Zinc finger 3)
- LOC104444493 (FCS-Like Zinc finger 3)
- LOC104444494 (FCS-Like Zinc finger 3)
- LOC104448072 (FCS-Like Zinc finger 6)
- LOC120288186 (FCS-Like Zinc finger 17-like)

Identifier: 27.3.3
Parent bin: Multi-process regulation > SnRK1-kinase regulatory system
